Protein modification > acetylation > NatB N-terminal acetylase complex > auxiliary component NAA25
Solanum tuberosum, MapMan bin assignment (PLAZA 5.0)

Identifier: 18.2.2.2
Parent bin: Protein modification > acetylation > NatB N-terminal acetylase complex

Genes assigned to this bin (1):
- LOC102585326 (uncharacterized LOC102585326)
